A KEGG organism pathway
Organism: Polynucleobacter wuianus (Prokaryotes > Bacteria > Betaproteobacteria > Polynucleobacter)
Derived from the reference map by orthology, which does not show that the pathway is active here.

Reactions:
- Taurine => 5-L-Glutamyl-taurine. (5-L-Glutamyl)-peptide + Taurine <=> Peptide + 5-L-Glutamyl-taurine (R01687, EC 2.3.2.2). Catalysed by gamma-glutamyltranspeptidase / glutathione hydrolase: A8O14_06555.
- L-Alanine <=> Pyruvate. L-Alanine + NAD+ + H2O <=> Pyruvate + Ammonia + NADH + H+ (R00396, EC 1.4.1.1). Catalysed by alanine dehydrogenase: A8O14_07125.

Name of this pathway: Taurine and hypotaurine metabolism - Polynucleobacter wuianus
KEGG pathway pwu00430
Class: Metabolism > Metabolism of other amino acids
